Pyruvate fermentation in Pseudoscardovia suis

Class: Fermentation. Proteins placed by automatic annotation (unreviewed entries).

Sub-pathway: formate from pyruvate
Step 1 of 1: formate C-acetyltransferase (EC 2.3.1.54). Genes: PSSU_1468 (A0A261ES13)
  formate + acetyl-CoA = pyruvate + CoA [RHEA:11844]
